Organism: Oryza punctata

Inferred computationally, by protein orthology, from the curated rice pathway; names of forms and residue numbers follow that pathway's proteins.

Steps, following the curated links (steps without a link are placed after those that make their inputs):

1. Conversion of N-acetylglutamyl phosphate to N-acetyl-L-glutamate-5-semialdehyde
Reaction: N-acetylglutamyl-phosphate + NADPH -> N-acetyl-L-glutamate 5-semialdehyde + NADP+ + Pi
Takes place in: plastid stroma
Catalysed by: N-acetyl-gamma-glutamyl-phosphate reductase, N-acetyl-gamma-glutamyl-phosphate reductase (NADP+) activity (EC 1.2.1.38)
Where:
  N-acetylglutamyl-phosphate = N-acetyl-L-gamma-glutamyl phosphate
  N-acetyl-L-glutamate 5-semialdehyde = 2-acetamido-5-oxopentanoic acid
  N-acetyl-gamma-glutamyl-phosphate reductase = any of OPUNC10G12800, OPUNC03G23880
Next: step 2

2. Conversion of L-Glu to N-acetyl-L-ornithine
Reaction: L-Glu + N-acetyl-L-glutamate 5-semialdehyde -> N-acetyl-L-ornithine + 2OG
Takes place in: plastid stroma
Catalysed by: OPUNC05G01770, aspartate-semialdehyde dehydrogenase (NADP+) activity (EC 1.2.1.11)
Where:
  L-Glu = L-glutamate(1-)
  N-acetyl-L-ornithine = N(2)-acetyl-L-ornithine
  2OG = 2-oxoglutarate(2-)
Next: step 3
Leads on, in another pathway, to: Synthesis of L-Ornithine catalyzed by acetyltransferase

3. Synthesis of L-Ornithine catalyzed by deacetylase
Reaction: N-acetyl-L-ornithine + H2O -> L-Orn + CH3COO-
Takes place in: plastid stroma
Catalysed by: OPUNC02G26260, acetylornithine deacetylase activity (EC 3.5.1.16)
Where:
  L-Orn = L-ornithinium(1+)
  CH3COO- = acetic acid
Leads on, in another pathway, to: ornithine carbamoyltransferase; Conversion of L-Ornithine to L-citrulline; ornithine carbamoyltransferase (L-ornithine to L-citrulline)

4. L-Glu converts to NAcGlu
Reaction: L-Glu + Ac-CoA -> NAcGlu + CoA-SH
Takes place in: plastid stroma
Catalysed by: OPUNC03G21000, L-glutamate N-acetyltransferase activity, acting on acetyl-CoA as donor (EC 2.3.1.1)
Where:
  Ac-CoA = acetyl-CoA(4-)
  NAcGlu = N-acetyl-L-glutamic acid
  CoA-SH = coenzyme A(4-)

Genes (5): OPUNC02G26260, OPUNC03G21000, OPUNC03G23880, OPUNC05G01770, OPUNC10G12800

Name of the pathway: Ornithine biosynthesis
Plant Reactome R-OPU-1119539; GO: L-ornithine biosynthetic process (GO:0006592)

Part of: Amino acid biosynthesis